# Cadherin signaling - Bos javanicus (banteng)
KEGG pathway bjv04519
Organism: Bos javanicus (banteng) (Eukaryotes > Animals > Mammals > Artiodactyla)
Derived from the reference map by orthology, which does not show that the pathway is active here.
Only part of this genome's gene assignments is listed here.

Interactions and regulation (reference wiring, genes placed by orthology)
- Key: -> activation, -| inhibition, => induced expression, =| repressed expression, --- binding, -+- dissociation, ..> indirect effect, -/- lost interaction, ... state change.
- the complex of ABI2 + BRK1 + CYFIP2/CYFIP1 -> ARPC5 group (ARPC5, ARPC5L, ARPC4, ARPC3, ARPC1B, ARPC1A, ACTR3B, ACTR3, ARPC2, 133260422 [ARPC3], 133258512 [ARPC1A_B])
- ARPC5 group -> ACTG1/ACTB
- WNT16 group (WNT16, WNT4, WNT1, WNT2B, WNT2, WNT5A, WNT5B, WNT6, WNT10A, WNT10B, WNT11) -> the complex of LRP5/LRP6 + FZD10 group (FZD10, FZD9, FZD2, FZD5, FZD8, FZD3, FZD7, FZD1, FZD4, FZD6)
- the complex of LRP5/LRP6 + FZD10 group -> DVL1/DVL2/DVL3
- DVL1/DVL2/DVL3 -| the complex of GSK3B + AXIN1/AXIN2 + APC2/APC
- CDH3 group (CDH3, CDH4, CDH5, CDH11, CDH12, CDH15, CDH16, 133230354 [CDH1]) -+- CTNND1/CTNND2; CTNNB1
- CTNND1/CTNND2 -> VAV3/VAV2
- CTNND1/CTNND2 -| RHOA
- VAV3/VAV2 -> CDC42; RAC2
- RHOA -> ROCK1/ROCK2
- ROCK1/ROCK2 -> CHUK/IKBKB/IKBKG (indirect effect)
- CHUK/IKBKB/IKBKG phosphorylates NFKBIA
- NFKBIA -+- the complex of NFKB1 + RELA
- CTNNB1 -> CTNNB1 (indirect effect)
- CTNNB1 -+- CTNNA3/CTNNA1/CTNNA2
- CTNNB1 -> the complex of TCF7 + CREBBP/EP300
- CTNNA3/CTNNA1/CTNNA2 -| CHUK/IKBKB/IKBKG
- GSK3B -| CTNNB1 (phosphorylation)
- AXIN1/AXIN2 -> the complex of GSK3B + APC2/APC
- PTK2B -| RAC2
- PTK2B -| GSK3B (phosphorylation)
- CDH3 group --- CTNNB1; JUP; CTNND1/CTNND2
- CDH3 group -> EGFR/ERBB2; FGFR1; MET; FLT4/KDR; IGF1R; PDGFRA/PDGFRB
- CTNND1/CTNND2 -> ARHGAP35
- ARHGAP35 -| RHOA
- JUP --- CTNNA3/CTNNA1/CTNNA2
- CTNNA3/CTNNA1/CTNNA2 --- WTIP/LIMD1/AJUBA; ACTG1/ACTB; AFDN group (AFDN, VCL, ACTN4, ACTN1)
- CTNNA3/CTNNA1/CTNNA2 -> NF2
- WTIP/LIMD1/AJUBA -> WWTR1 (indirect effect)
- WTIP/LIMD1/AJUBA -| LATS1/LATS2
- LATS1/LATS2 -| WWTR1 (phosphorylation)
- AFDN group --- ACTG1/ACTB
- CTNNB1 --- CTNNA3/CTNNA1/CTNNA2
- NF2 -> SAV1
- SAV1 -> LATS1/LATS2 (phosphorylation)
- PCDH7 group (PCDH7, PCDH1, PCDH20, PCDH9, 133242872 [PCDHD1]) -| PPP1CC/PPP1CA/PPP1CB; CTNNB1
- PCDH19 -> the complex of GSK3B + APC2/APC (indirect effect)
- TAOK3/TAOK1/TAOK2 -> MAP2K3 (phosphorylation)
- MAP2K3 -> MAPK14 group (MAPK14, MAPK13, MAPK12, MAPK11) (phosphorylation)
- MAPK14 group -> TAOK3/TAOK1/TAOK2
- EGFR/ERBB2 -> RRAS2 group (RRAS2, MRAS, KRAS, NRAS, RRAS) (indirect effect)
- RRAS2 group -> RAF1
- RAF1 -> MAP2K1/MAP2K2 (phosphorylation)
- MAP2K1/MAP2K2 -> MAPK1/MAPK3 (phosphorylation)
- PCDH19 --- GABRA5 group (GABRA5, GABRA3, GABRA2, GABRA4, GABRA1, GABRA6, GABRB3, GABRB1, GABRB2, GABRD, GABRE, GABRG3, GABRG1, GABRG2, GABRP, GABRQ); the complex of ABI2 + BRK1 + CYFIP2/CYFIP1
- the complex of ABI2 + BRK1 + CYFIP2/CYFIP1 -> ARPC5 group
- ACTG1/ACTB -> GABRA5 group (indirect effect)
- SHOC2 -> RRAS2 group
- PCDH15 --- the complex of LHFPL4 group (LHFPL4, LHFPL5, LHFPL1, LHFPL3, LHFPL2, LHFPL6) + TMIE + TMC4 group (TMC4, TMC6, TMC8, TMC3, TMC7, TMC5, TMC1, TMC2) + CIB2
- USH1C/USH1G --- MYO7A
- WNT16 group -> the complex of LRP5/LRP6 + FZD10 group
- the complex of LRP5/LRP6 + FZD10 group -> CTNNB1 (indirect effect)
- CTNNB1 -> the complex of TCF7 + CREBBP/EP300
- DSG1/DSG3 --- the complex of PKP3 + DSP + JUP
- DSG1/DSG3 -> GJA1; SCN3B group (SCN3B, SCN1B, SCN2B, SCN4B, SCN5A) (indirect effect)
- the complex of PKP3 + DSP + JUP --- KRT27 group (KRT27, KRT32, DES, 133232386 [KRT1])
- JUP -| CTNNB1
- FAT4 --- AMOTL2/AMOTL1; the complex of MPDZ + PALS1; ATN1
- CELSR3/CELSR2/CELSR1 --- the complex of CELSR3/CELSR2/CELSR1 + VANGL2/VANGL1
- VANGL2/VANGL1 -> PRICKLE2 group (PRICKLE2, PRICKLE4, PRICKLE3, PRICKLE1)
- WNT5A/WNT5B/WNT11 -> the complex of CELSR3/CELSR2/CELSR1 + FZD10 group
- the complex of CELSR3/CELSR2/CELSR1 + FZD10 group -> the complex of DVL1/DVL2/DVL3 + ANKRD6
- the complex of DVL1/DVL2/DVL3 + ANKRD6 -> DAAM2/DAAM1
- the complex of DVL1/DVL2/DVL3 + ANKRD6 -> RAC2 (indirect effect)
- DAAM2/DAAM1 -+- RHOA
- RHOA -> MAPK8/MAPK10/MAPK9 (indirect effect)
- RAC2 -> MAPK8/MAPK10/MAPK9 (indirect effect)

Genes
- WNT2B (133244096): wingless-type MMTV integration site family, member 2 [K00182]
- WNT2 (133246085): wingless-type MMTV integration site family, member 2 [K00182]
- WNT4 (133233807): wingless-type MMTV integration site family, member 4 [K00408]
- WNT5A (133235297): wingless-type MMTV integration site family, member 5 [K00444]
- WNT5B (133248330): wingless-type MMTV integration site family, member 5 [K00444]
- WNT6 (133229041): wingless-type MMTV integration site family, member 6 [K00445]
- WNT10A (133229034): wingless-type MMTV integration site family, member 10 [K01357]
- WNT10B (133247447): wingless-type MMTV integration site family, member 10 [K01357]
- WNT11 (133226876): wingless-type MMTV integration site family, member 11 [K01384]
- WNT16 (133246348): wingless-type MMTV integration site family, member 16 [K01558]
- APC2 (133251203): adenomatosis polyposis coli protein [K02085]
- APC (133255512): adenomatosis polyposis coli protein [K02085]
- CTNNB1 (133235098): catenin beta 1 [K02105]
- AXIN1 (133238017): axin 1 [K02157]
- FZD2 (133232550): frizzled 2 [K02235]
- FZD3 (133252443): frizzled 3 [K02329]
- DVL1 (133227937): segment polarity protein dishevelled [K02353]
- DVL2 (133232041): segment polarity protein dishevelled [K02353]
- DVL3 (133246167): segment polarity protein dishevelled [K02353]
- FZD4 (133241028): frizzled 4 [K02354]
- FZD5 (133227871): frizzled 5/8 [K02375]
- FZD8 (133259069): frizzled 5/8 [K02375]
- FZD6 (133260647): frizzled 6 [K02376]
- FZD7 (133227272): frizzled 1/7 [K02432]
- FZD1 (133245807): frizzled 1/7 [K02432]
- NFKB1 (133249306): nuclear factor NF-kappa-B p105 subunit [K02580]
- TCF7 (133251270): transcription factor 7 [K02620]
- FZD10 (133228732): frizzled 9/10 [K02842]
- FZD9 (133238615): frizzled 9/10 [K02842]
- LRP5 (133241562): low density lipoprotein receptor-related protein 5/6 [K03068]
- LRP6 (133248091): low density lipoprotein receptor-related protein 5/6 [K03068]
- GSK3B (133237455): glycogen synthase kinase 3 beta [K03083; EC 2.7.11.26]
- WNT1 (133247450): wingless-type MMTV integration site family, member 1 [K03209]
- EGFR (133234980): epidermal growth factor receptor [K04361; EC 2.7.10.1]
- FGFR1 (133240011): fibroblast growth factor receptor 1 [K04362; EC 2.7.10.1]
- PDGFRA (133249547): platelet-derived growth factor receptor alpha [K04363; EC 2.7.10.1]
- RAF1 (133235543): RAF proto-oncogene serine/threonine-protein kinase [K04366; EC 2.7.11.1]
- MAP2K1 (133255661): mitogen-activated protein kinase kinase 1 [K04368; EC 2.7.12.2]
- MAP2K2 (133250870): mitogen-activated protein kinase kinase 2 [K04369; EC 2.7.12.2]
- MAPK1 (133229177): mitogen-activated protein kinase 1/3 [K04371; EC 2.7.11.24]
- MAPK3 (133238450): mitogen-activated protein kinase 1/3 [K04371; EC 2.7.11.24]
- AXIN2 (133232984): axin 2 [K04385]
- CDC42 (133233811): cell division control protein 42 [K04393]
- TAOK3 (133228852): thousand and one amino acid protein kinase [K04429; EC 2.7.11.1]
- TAOK1 (133231338): thousand and one amino acid protein kinase [K04429; EC 2.7.11.1]
- TAOK2 (133238458): thousand and one amino acid protein kinase [K04429; EC 2.7.11.1]
- MAP2K3 (133232201): mitogen-activated protein kinase kinase 3 [K04432; EC 2.7.12.2]
- MAPK8 (133240572): mitogen-activated protein kinase 8/9/10 (c-Jun N-terminal kinase) [K04440; EC 2.7.11.24]
- MAPK10 (133249809): mitogen-activated protein kinase 8/9/10 (c-Jun N-terminal kinase) [K04440; EC 2.7.11.24]
- MAPK9 (133250268): mitogen-activated protein kinase 8/9/10 (c-Jun N-terminal kinase) [K04440; EC 2.7.11.24]
- MAPK14 (133236154): p38 MAP kinase [K04441; EC 2.7.11.24]
- MAPK13 (133236156): p38 MAP kinase [K04441; EC 2.7.11.24]
- MAPK12 (133248575): p38 MAP kinase [K04441; EC 2.7.11.24]
- MAPK11 (133248576): p38 MAP kinase [K04441; EC 2.7.11.24]
- CHUK (133239280): inhibitor of nuclear factor kappa-B kinase subunit alpha [K04467; EC 2.7.11.10]
- CREBBP (133238183): E1A/CREB-binding protein [K04498; EC 2.3.1.48]
- EP300 (133248436): E1A/CREB-binding protein [K04498; EC 2.3.1.48]
- PSEN1 (133254934): presenilin 1 [K04505; EC 3.4.23.-]
- VANGL2 (133238419): vang-like [K04510]
- VANGL1 (133243373): vang-like [K04510]
- PRICKLE2 (133235250): prickle [K04511]
- PRICKLE4 (133236257): prickle [K04511]
- PRICKLE3 (133243311): prickle [K04511]
- PRICKLE1 (133247511): prickle [K04511]
- DAAM2 (133236216): dishevelled associated activator of morphogenesis [K04512]
- DAAM1 (133254770): dishevelled associated activator of morphogenesis [K04512]
- RHOA (133235749): Ras homolog gene family, member A [K04513]
- ROCK1 (133237593): Rho-associated protein kinase 1 [K04514; EC 2.7.11.39]
- PSEN2 (133227656): presenilin 2 [K04522; EC 3.4.23.-]
- CELSR1 (133248533): cadherin EGF LAG seven-pass G-type receptor 1 [K04600]
- CELSR2 (133244161): cadherin EGF LAG seven-pass G-type receptor 2 [K04601]
- CELSR3 (133235411): cadherin EGF LAG seven-pass G-type receptor 3 [K04602]
- NFKBIA (133233948): NF-kappa-B inhibitor alpha [K04734]
- RELA (133241457): transcription factor p65 [K04735]
- SCN5A (133235069): voltage-gated sodium channel type V alpha [K04838]
- SCN1B (133230469): voltage-gated sodium channel type I beta [K04845]
- SCN2B (133261805): voltage-gated sodium channel type II beta [K04846]
- SCN3B (133261881): voltage-gated sodium channel type III beta [K04847]
- SCN4B (133261803): voltage-gated sodium channel type IV beta [K04848]
- ERBB2 (133232347): receptor tyrosine-protein kinase erbB-2 [K05083; EC 2.7.10.1]
- IGF1R (133234099): insulin-like growth factor 1 receptor [K05087; EC 2.7.10.1]
- PDGFRB (133251480): platelet-derived growth factor receptor beta [K05089; EC 2.7.10.1]
- FLT4 (133250265): FMS-like tyrosine kinase 4 [K05097; EC 2.7.10.1]
- KDR (133249556): kinase insert domain protein receptor [K05098; EC 2.7.10.1]
- MET (133246088): proto-oncogene tyrosine-protein kinase Met [K05099; EC 2.7.10.1]
- RYK (133249985): RYK receptor-like tyrosine kinase [K05128; EC 2.7.10.1]
- GABRA5 (133234075): gamma-aminobutyric acid receptor subunit alpha [K05175]
- GABRA3 (133242726): gamma-aminobutyric acid receptor subunit alpha [K05175]
- GABRA2 (133249508): gamma-aminobutyric acid receptor subunit alpha [K05175]
- GABRA4 (133249509): gamma-aminobutyric acid receptor subunit alpha [K05175]
- GABRA1 (133251603): gamma-aminobutyric acid receptor subunit alpha [K05175]
- GABRA6 (133252155): gamma-aminobutyric acid receptor subunit alpha [K05175]
- GABRB3 (133234074): gamma-aminobutyric acid receptor subunit beta [K05181]
- GABRB1 (133249511): gamma-aminobutyric acid receptor subunit beta [K05181]
- GABRB2 (133251602): gamma-aminobutyric acid receptor subunit beta [K05181]
- GABRD (133227919): gamma-aminobutyric acid receptor subunit delta [K05184]
- GABRE (133242716): gamma-aminobutyric acid receptor subunit epsilon [K05185]
- GABRG3 (133234077): gamma-aminobutyric acid receptor subunit gamma [K05186]
- GABRG1 (133249507): gamma-aminobutyric acid receptor subunit gamma [K05186]
- GABRG2 (133251604): gamma-aminobutyric acid receptor subunit gamma [K05186]
- GABRP (133233408): gamma-aminobutyric acid receptor subunit pi [K05189]
- GABRQ (133242724): gamma-aminobutyric acid receptor subunit theta [K05192]
- ATN1 (133248218): atrophin-1 (dentatorubral-pallidoluysian atrophy protein) [K05626]
- 133230354: cadherin 1, type 1, E-cadherin [K05689]
- CTNND1 (133227118): catenin (cadherin-associated protein), delta 1 [K05690]
- CTNNA3 (133240397): catenin alpha [K05691]
- CTNNA1 (133251902): catenin alpha [K05691]
- CTNNA2 (133257172): catenin alpha [K05691]
- ACTG1 (133232765): actin beta/gamma 1 [K05692]
- ACTB (133238783): actin beta/gamma 1 [K05692]
- ACTN4 (133230545): actinin alpha 1/4 [K05699]
- ACTN1 (133254874): actinin alpha 1/4 [K05699]
- VCL (133240645): vinculin [K05700]
- AFDN (133254313): afadin [K05702]
- PTK2 (133260283): focal adhesion kinase 1 [K05725; EC 2.7.10.2]
- VAV3 (133244192): guanine nucleotide exchange factor VAV [K05730]
- VAV2 (133256632): guanine nucleotide exchange factor VAV [K05730]
- ARHGAP35 (133230828): glucocorticoid receptor DNA-binding factor 1 [K05732]
- ENAH (133227637): enabled [K05746]
- CYFIP2 (133251555): cytoplasmic FMR1 interacting protein [K05749]
- CYFIP1 (133256611): cytoplasmic FMR1 interacting protein [K05749]
- ABI2 (133227386): abl interactor 2 [K05751]
- BRK1 (133235146): chromosome 3 open reading frame 10 [K05752]
- ARPC5 (133228089): actin related protein 2/3 complex, subunit 5 [K05754]
- ARPC5L (133256469): actin related protein 2/3 complex, subunit 5 [K05754]
- ARPC4 (133235160): actin related protein 2/3 complex, subunit 4 [K05755]
- ARPC3 (133228415): actin related protein 2/3 complex, subunit 3 [K05756]
- 133260422: actin related protein 2/3 complex, subunit 3 [K05756]
- ARPC1B (133238724): actin related protein 2/3 complex, subunit 1A/1B [K05757]
- ARPC1A (133238725): actin related protein 2/3 complex, subunit 1A/1B [K05757]
- 133258512: actin related protein 2/3 complex, subunit 1A/1B [K05757]
- ARPC2 (133228814): actin related protein 2/3 complex, subunit 2 [K05758]
- PTK2B (133252905): focal adhesion kinase 2 [K05871; EC 2.7.10.2]
- PALS1 (133254851): MAGUK p55 subfamily member 5 [K06091]
- MPDZ (133252590): multiple PDZ domain protein [K06095]
- AMOTL2 (133249967): angiomotin like [K06104]
- AMOTL1 (133261676): angiomotin like [K06104]
- PSENEN (133230513): presenilin enhancer 2 [K06170]
- NCSTN (133238452): nicastrin [K06171]
- APH1A (133242051): gamma-secretase subunit APH-1 [K06172]
- APH1B (133256193): gamma-secretase subunit APH-1 [K06172]
- PPP1CC (133228825): serine/threonine-protein phosphatase PP1 catalytic subunit [K06269; EC 3.1.3.16]
- PPP1CA (133241533): serine/threonine-protein phosphatase PP1 catalytic subunit [K06269; EC 3.1.3.16]
- PPP1CB (133257280): serine/threonine-protein phosphatase PP1 catalytic subunit [K06269; EC 3.1.3.16]
- VASP (133230777): vasodilator-stimulated phosphoprotein [K06274]
- CDH5 (133230260): cadherin 5, type 2, VE-cadherin [K06533]
- YWHAE (133231355): 14-3-3 protein epsilon [K06630]
- ADAM10 (133256234): disintegrin and metalloproteinase domain-containing protein 10 [K06704; EC 3.4.24.81]
- CDH3 (133230350): cadherin 3, type 1, P-cadherin [K06796]
- CDH4 (133259452): cadherin 4, type 1, R-cadherin [K06797]
- CDH11 (133230257): cadherin 11, type 2, OB-cadherin [K06803]
- CDH12 (133233723): cadherin 12, type 2, N-cadherin 2 [K06804]
- CDH15 (133230108): cadherin 15, M-cadherin [K06809]
- CDH16 (133230274): cadherin 16, KSP-cadherin [K06810]
- IKBKB (133240049): inhibitor of nuclear factor kappa-B kinase subunit beta [K07209; EC 2.7.11.10]
- IKBKG (133242832): inhibitor of nuclear factor kappa-B kinase subunit gamma [K07210]
- GJA1 (133253775): gap junction alpha-1 protein [K07372]
- DSG1 (133237534): desmoglein 1 [K07596]
- DSG3 (133237536): desmoglein 3 [K07598]
- KRT27 (133231600): keratin, type I cytoskeletal 27 [K07604]
- 133232386: keratin, type I cytoskeletal 28 [K07604]
- KRT32 (133232415): keratin, type I cuticular Ha2 [K07604]
- DES (133229586): desmin [K07610]
- KRAS (133248006): GTPase KRas [K07827]
- NRAS (133243503): GTPase NRas [K07828]
- RRAS (133230951): Ras-related protein R-Ras [K07829]
- RRAS2 (133261922): Ras-related protein R-Ras2 [K07830]
- MRAS (133249785): Ras-related protein M-Ras [K07831]
- RAC2 (133247934): Ras-related C3 botulinum toxin substrate 2 [K07860]
- LATS1 (133254146): serine/threonine-protein kinase LATS1/2 [K08791; EC 2.7.11.1]
- LATS2 (133258427): serine/threonine-protein kinase LATS1/2 [K08791; EC 2.7.11.1]
- JUP (133232430): junction plakoglobin [K10056]
- MYO7A (133226894): myosin VIIa [K10359]
- DSP (133236730): desmoplakin [K10381]
- 133241210: 14-3-3 protein beta/theta/zeta [K16197]
- YWHAQ (133257463): 14-3-3 protein beta/theta/zeta [K16197]
- YWHAB (133259771): 14-3-3 protein beta/theta/zeta [K16197]
- YWHAZ (133260664): 14-3-3 protein beta/theta/zeta [K16197]
- YWHAH (133229115): 14-3-3 protein gamma/eta [K16198]
- YWHAG (133238633): 14-3-3 protein gamma/eta [K16198]
- 133242872: protocadherin delta 1 [K16498]
- PCDH7 (133249434): protocadherin delta 1 [K16498]
- PCDH1 (133251401): protocadherin delta 1 [K16498]
- PCDH20 (133258134): protocadherin delta 1 [K16498]
- PCDH9 (133258456): protocadherin delta 1 [K16498]
- PCDH15 (133239108): protocadherin-15 [K16500]
- FAT4 (133228634): protocadherin Fat 4 [K16669]
- WTIP (133230451): LIM domain-containing protein [K16682]
- LIMD1 (133235491): LIM domain-containing protein [K16682]
- AJUBA (133255831): LIM domain-containing protein [K16682]
- NF2 (133229058): merlin [K16684]
- SAV1 (133256141): scaffold protein salvador [K16686]
- WWTR1 (133248725): WW domain-containing transcription regulator protein 1 [K16820]
- ROCK2 (133257436): Rho-associated protein kinase 2 [K17388; EC 2.7.11.39]
- ACTR3B (133246678): actin-related protein 3 [K18584]
- ACTR3 (133260979): actin-related protein 3 [K18584]
- SHOC2 (133239404): leucine-rich repeat protein SHOC2 [K19613]
- ANKRD6 (133253956): ankyrin repeat domain-containing protein 6 [K21435]
- USH1C (133261894): harmonin [K21877]
- USH1G (133232900): Usher syndrome type-1G protein [K21878]
- TMC4 (133231144): transmembrane channel-like protein [K21988]
- TMC6 (133232806): transmembrane channel-like protein [K21988]
- TMC8 (133232808): transmembrane channel-like protein [K21988]
- TMC3 (133234266): transmembrane channel-like protein [K21988]
- TMC7 (133238326): transmembrane channel-like protein [K21988]
- TMC5 (133238328): transmembrane channel-like protein [K21988]
- TMC1 (133253472): transmembrane channel-like protein [K21988]
- TMC2 (133259362): transmembrane channel-like protein [K21988]
- CTNND2 (133233748): catenin delta-2 [K23491]
- CIB2 (133234311): calcium and integrin-binding protein 2 [K23837]
- LHFPL4 (133235168): LHFPL tetraspan subfamily member protein [K23893]
- LHFPL5 (133236149): LHFPL tetraspan subfamily member protein [K23893]
- LHFPL1 (133243064): LHFPL tetraspan subfamily member protein [K23893]
- LHFPL3 (133246023): LHFPL tetraspan subfamily member protein [K23893]
- LHFPL2 (133255606): LHFPL tetraspan subfamily member protein [K23893]
- LHFPL6 (133258292): LHFPL tetraspan subfamily member protein [K23893]
- TMIE (133235466): transmembrane inner ear expressed protein [K23907]
- PCDH19 (133242926): protocadherin-19, delta 2 [K28837]
- PKP3 (133241678): plakophilin 3 [K28841]
